Molybdopterin biosynthesis in Thioalkalivibrio versutus

Class: Cofactor biosynthesis. Proteins placed by automatic annotation (unreviewed entries).

Member: molybdopterin synthase (EC 2.8.1.12). Genes: TVD_00155 (A0A0G3FY11)
  2 [molybdopterin-synthase sulfur-carrier protein]-C-terminal-Gly-aminoethanethioate + cyclic pyranopterin phosphate + H2O = molybdopterin + 2 [molybdopterin-synthase sulfur-carrier protein]-C-terminal Gly-Gly + 2 H(+) [RHEA:26333]
Member: molybdopterin molybdotransferase (EC 2.10.1.1). Genes: TVD_02615 (A0A0G3FZD6)
  adenylyl-molybdopterin + molybdate = Mo-molybdopterin + AMP + H(+) [RHEA:35047]
Member: GTP 3',8-cyclase (EC 4.1.99.22). Genes: moaA (TVD_12930, A0A0G3G768)
  GTP + AH2 + S-adenosyl-L-methionine = (8S)-3',8-cyclo-7,8-dihydroguanosine 5'-triphosphate + 5'-deoxyadenosine + L-methionine + A + H(+) [RHEA:49576]
Member: cyclic pyranopterin monophosphate synthase (EC 4.6.1.17). Genes: moaC (TVD_00165, A0A0G3G2Y5)
  (8S)-3',8-cyclo-7,8-dihydroguanosine 5'-triphosphate = cyclic pyranopterin phosphate + diphosphate [RHEA:49580]
Other members. Genes: TVD_08670 (A0A0G3G2I6)
